Vesicle trafficking > post-Golgi trafficking > clathrin coated vesicle (CCV) machinery > AP-3 cargo adaptor complex > small subunit sigma (AP3S)
Helianthus annuus, MapMan bin assignment (PLAZA 5.0)

Identifier: 22.3.1.4.4
Parent bin: Vesicle trafficking > post-Golgi trafficking > clathrin coated vesicle (CCV) machinery > AP-3 cargo adaptor complex

Genes assigned to this bin (2):
- HanXRQChr16g0530431
- HanXRQChr16g0505661
